Organism: Arenibacter troitsensis. Proteins placed by automatic annotation (unreviewed entries).

Sub-pathway: 3-deoxy-D-manno-octulosonate from D-ribulose 5-phosphate
Step 2 of 3: 3-deoxy-8-phosphooctulonate synthase (EC 2.5.1.55). Genes: SAMN03080602_00398 (A0A1X7I3L1)
  D-arabinose 5-phosphate + phosphoenolpyruvate + H2O = 3-deoxy-alpha-D-manno-2-octulosonate-8-phosphate + phosphate [RHEA:14053]

Pathway: 3-deoxy-D-manno-octulosonate biosynthesis (carbohydrate biosynthesis) in Arenibacter troitsensis.
